Lipoprotein biosynthesis (diacylglyceryl transfer) in Mariniphaga sediminis

Class: Protein modification. Proteins placed by automatic annotation (unreviewed entries).

Member: phosphatidylglycerol--prolipoprotein diacylglyceryl transferase (EC 2.5.1.145). Genes: lgt (D1164_09345, A0A399D511)
  L-cysteinyl-[prolipoprotein] + a 1,2-diacyl-sn-glycero-3-phospho-(1'-sn-glycerol) = an S-1,2-diacyl-sn-glyceryl-L-cysteinyl-[prolipoprotein] + sn-glycerol 1-phosphate + H(+) [RHEA:56712]
